Steroid degradation - Paenisporosarcina antarctica
KEGG pathway panc00984
Organism: Paenisporosarcina antarctica (Prokaryotes > Bacteria > Bacilli > Paenisporosarcina)
Projected from a reference pathway through KEGG orthologs, so not all of it need apply to this organism.
Class: Metabolism > Xenobiotics biodegradation and metabolism

[Reactions]
3-[(3aS,4S,5R,7aS)-5-Hydroxy-7a-methyl-1-oxooctahydro-1H-inden-4-yl]-3-oxopropanoyl-CoA => Acetyl-CoA + (3aS,4S,5R,7aS)-5-Hydroxy-7a-methyl-1-oxooctahydro-1H-indene-4-carboxyl-CoA. 3-[(3aS,4S,5R,7aS)-5-Hydroxy-7a-methyl-1-oxooctahydro-1H-inden-4-yl]-3-oxopropanoyl-CoA + CoA <=> (3aS,4S,5R,7aS)-5-Hydroxy-7a-methyl-1-oxooctahydro-1H-indene-4-carboxyl-CoA + Acetyl-CoA (R13479, EC 2.3.1.16). Catalysed by acetyl-CoA acyltransferase: E2636_04975, E2636_14240.
9-Carboxy-6-methyl-3,7-dioxononanoyl-CoA => Acetyl-CoA + 7-Carboxy-4-methyl-5-oxoheptanoyl-CoA. 9-Carboxy-6-methyl-3,7-dioxononanoyl-CoA + CoA <=> 7-Carboxy-4-methyl-5-oxoheptanoyl-CoA + Acetyl-CoA (R13483, EC 2.3.1.16). Catalysed by acetyl-CoA acyltransferase: E2636_04975, E2636_14240.
(25R)-3-Oxocholest-4-en-26-oyl-CoA <=> (25S)-3-Oxocholest-4-en-26-oyl-CoA (R13462, EC 5.1.99.4). Catalysed by alpha-methylacyl-CoA racemase: E2636_13865.
3,24-Dioxocholest-4-en-26-oyl-CoA => Propanoyl-CoA + 3-Oxochol-4-en-24-oyl-CoA. 3,24-Dioxocholest-4-en-26-oyl-CoA + CoA <=> 3-Oxochol-4-en-24-oyl-CoA + Propanoyl-CoA (R13467, EC 2.3.1.16). Catalysed by acetyl-CoA acyltransferase: E2636_04975, E2636_14240.
3,22-Dioxochol-4-en-24-oyl-CoA => Acetyl-CoA + 3-Oxopregnene-20-carboxyl-CoA. 3,22-Dioxochol-4-en-24-oyl-CoA + CoA <=> 3-Oxopregnene-20-carboxyl-CoA + Acetyl-CoA (R13471, EC 2.3.1.16). Catalysed by acetyl-CoA acyltransferase: E2636_04975, E2636_14240.
